Amino sugar and nucleotide sugar metabolism in Candidatus Caccopulliclostridium gallistercoris
Subsystem of SRR22360817_bin.1 (ParkinsonLab/Chicken_microbiome), a genome-scale metabolic model of Candidatus Caccopulliclostridium gallistercoris. It holds 3 reactions.
The model file names no subsystems; reactions are grouped by the subsystem or pathway that their identifiers have in BiGG, VMH, KEGG or MetaCyc, so a group may be only a fragment of its pathway.

- N-Acetyl-D-glucosamine 6-phosphate <=> N-Acetyl-D-glucosamine1-phosphate in the cytosol. N-Acetyl-D-glucosamine 1-phosphate 1,6-phosphomutase (EC 5.4.2.3, 2.7.5.2), no gene assigned.
- UTP + N-Acetyl-D-glucosamine1-phosphate <=> PPi + UDP-N-acetylglucosamine in the cytosol. UTP:N-acetyl-alpha-D-glucosamine-1-phosphate uridylyltransferase (EC 2.7.7.23), no gene assigned.
- UDP-N-acetylglucosamine <=> UDP-N-acetyl-D-mannosamine in the cytosol. UDP-N-acetyl-D-glucosamine 2-epimerase (EC 5.1.3.14), no gene assigned.